Bacterial secretion system - Streptomyces mirabilis
KEGG pathway smib03070
Organism: Streptomyces mirabilis (Prokaryotes > Bacteria > Actinomycetota > Streptomyces)
Derived from the reference map by orthology, which does not show that the pathway is active here.
Only part of this genome's gene assignments is listed here.
Class: Environmental Information Processing > Membrane transport

Gram-negative bacteria secrete a wide range of proteins whose functions include biogenesis of organelles, such as pilli and flagella, nutrient acquisition, virulence, and efflux of drugs and other toxins. Six distinct secretion systems have been shown to mediate protein export through the inner and outer membranes of Gram-negative bacteria. These pathways are highly conserved throughout the Gram-negative bacterial species. In Gram-positive bacteria, secreted proteins are commonly translocated across the single membrane by the Sec pathway or the two-arginine (Tat) pathway.

## Genes
secA (SMIR_09020): preprotein translocase subunit SecA [K03070; EC 7.4.2.8]
secA (SMIR_23030): preprotein translocase subunit SecA [K03070; EC 7.4.2.8]
secE (SMIR_14795): preprotein translocase subunit SecE [K03073]
secF (SMIR_32375): preprotein translocase subunit SecF [K03074]
secG (SMIR_29465): preprotein translocase subunit SecG [K03075]
secY (SMIR_14520): preprotein translocase subunit SecY [K03076]
ffh (SMIR_09505): signal recognition particle subunit SRP54 [K03106; EC 3.6.5.4]
ftsY (SMIR_09535): fused signal recognition particle receptor [K03110]
tatA (SMIR_17535): sec-independent protein translocase protein TatA [K03116]
tatA (SMIR_31485): sec-independent protein translocase protein TatA [K03116]
tatA (SMIR_35095): sec-independent protein translocase protein TatA [K03116]
SMIR_12035: sec-independent protein translocase protein TatB [K03117]
tatC (SMIR_31490): sec-independent protein translocase protein TatC [K03118]
yajC (SMIR_32365): preprotein translocase subunit YajC [K03210]
yidC (SMIR_18590): YidC/Oxa1 family membrane protein insertase [K03217]
yidC (SMIR_23865): YidC/Oxa1 family membrane protein insertase [K03217]
